EMBL GEMs Rhodococcus rhodnii NBRC 100604: Methionine Metabolism
Organism: Rhodococcus rhodnii NBRC 100604
17 reactions and 16 genes.
The model file names no subsystems; reactions are grouped by the subsystem or pathway that their identifiers have in BiGG, VMH, KEGG or MetaCyc, so a group may be only a fragment of its pathway.

1. Homoserine O trans acetylase (HSERTA), EC 2.3.1.31
   Acetyl-CoA + L-Homoserine <=> Coenzyme A + O Acetyl L homoserine  (cytosol)
   Genes: WP_040774318.1

2. O acetylhomoserine  thiol  lyase (AHSERL2), EC 2.5.1.49
   Hydrogen sulfide + O Acetyl L homoserine => Acetate + H+ + L-Homocysteine  (cytosol)

3. Adenosylhomocysteinase (AHCi), EC 3.3.1.1
   S-Adenosyl-L-homocysteine + H2O <=> Adenosine + L-Homocysteine  (cytosol)
   Genes: WP_010839204.1

4. Cystathionine beta synthase (CYSTS), EC 4.2.1.22
   L-Homocysteine + L-Serine => L-Cystathionine + H2O  (cytosol)
   Genes: WP_010839092.1

5. Cystathionine b-lyase (CYSTL), EC 4.4.1.8
   L-Cystathionine + H2O => L-Homocysteine + Ammonium + Pyruvate  (cytosol)
   Genes: WP_010839061.1 or WP_010839291.1

6. Homocysteine S-methyltransferase (HCYSMT), EC 2.1.1.10
   S-Adenosyl-L-methionine + L-Homocysteine => S-Adenosyl-L-homocysteine + H+ + L-Methionine  (cytosol)
   Genes: WP_040772533.1

7. S-adenosylhomocysteine nucleosidase (AHCYSNS), EC 3.2.2.9
   S-Adenosyl-L-homocysteine + H2O => Adenine + S-Ribosyl-L-homocysteine  (cytosol)
   Genes: WP_010838411.1

8. Cytosine 5 methyltransferase (CYTOM), EC 2.1.1.37
   S-Adenosyl-L-methionine + Cytosine <=> S-Adenosyl-L-homocysteine + H+ + 5-Methylcytosine  (cytosol)

9. Methionine adenosyltransferase (METAT), EC 2.5.1.6
   ATP + H2O + L-Methionine => S-Adenosyl-L-methionine + Phosphate + Diphosphate  (cytosol)
   Genes: WP_040773847.1

10. Methionine oxidation (spontaneous) (METOX1s)
   Hydrogen peroxide + L-Methionine => H2O + L-Methionine Sulfoxide  (cytosol)
   Genes: none (spontaneous)

11. L-methionine-S-oxide reductase (METSOXR1), EC 1.8.4.14
   L-Methionine Sulfoxide + Reduced thioredoxin => H2O + L-Methionine + Oxidized thioredoxin  (cytosol)
   Genes: (WP_010836145.1 and WP_010840483.1) or (WP_010836402.1 and WP_010840483.1) or (WP_010838976.1 and WP_010840483.1)

12. Methionine oxidation 2 (spontaneous) (METOX2s)
   Hydrogen peroxide + L-Methionine => H2O + L-methionine-R-sulfoxide  (cytosol)
   Genes: none (spontaneous)

13. L-methionine-R-sulfoxide reductase (METSOXR2), EC 1.8.4.14
   L-methionine-R-sulfoxide + Reduced thioredoxin => H2O + L-Methionine + Oxidized thioredoxin  (cytosol)
   Genes: WP_010838809.1

14. Methionine synthase (METS), EC 2.1.1.13
   5-Methyltetrahydrofolate + L-Homocysteine => H+ + L-Methionine + 5,6,7,8-Tetrahydrofolate  (cytosol)
   Genes: WP_010836301.1

15. Homoserine O-succinyltransferase (HSST), EC 2.3.1.46
   L-Homoserine + Succinyl-CoA => Coenzyme A + O-Succinyl-L-homoserine  (cytosol)

16. O-succinylhomoserine lyase (L-cysteine) (SHSL1), EC 2.5.1.48
   L-Cysteine + O-Succinyl-L-homoserine => L-Cystathionine + H+ + Succinate  (cytosol)
   Genes: WP_010836756.1 and WP_010839095.1

17. O succinylhomoserine lyase  elimination   reversible (SHSL4r), EC 4.2.99.9
   H2O + O-Succinyl-L-homoserine => 2-Oxobutanoate + H+ + Ammonium + Succinate  (cytosol)
   Genes: WP_010836756.1 and WP_010839095.1